EMBL GEMs Bacillus bataviensis LMG 21833: Amino Acid Metabolism
Organism: Bacillus bataviensis LMG 21833
7 reactions and 7 genes.
The model file names no subsystems; reactions are grouped by the subsystem or pathway that their identifiers have in BiGG, VMH, KEGG or MetaCyc, so a group may be only a fragment of its pathway.

1. L-alanine dehydrogenase, EC 1.4.1.1
   L-Alanine + H2O + NAD+ -> H+ + NADH + Ammonium + Pyruvate  (cytosol)
   Genes: WP_007087402.1 or WP_007087806.1

2. Carboxyspermidine dehydrogenase, EC 1.5.1.43
   L-Aspartate 4-semialdehyde + H+ + NADPH + Putrescine -> H2O + NADP+ + Carboxyspermidine  (cytosol)
   Genes: WP_007084152.1

3. Carboxynorspermidine decarboxylase, EC 4.1.1.96
   H+ + Carboxyspermidine -> CO2 + Spermidine  (cytosol)
   Genes: WP_007084151.1

4. Glutamate synthase (Ferredoxin)
   2-Oxoglutarate + L-Glutamine + 2 H+ + Ferredoxin (reduced form 4:2) -> 2 L-Glutamate + Ferredoxin (oxidized form 4:2)  (cytosol)
   Genes: WP_007087898.1

5. Ornithine transacetylase, EC 2.3.1.35
   N2-Acetyl-L-ornithine + L-Glutamate <-> N-Acetyl-L-glutamate + Ornithine  (cytosol)
   Genes: WP_007083064.1 or WP_007084270.1

6. Pyridoxal-5-phosphate synthase
   Glyceraldehyde 3-phosphate + L-Glutamine + Alpha-D-Ribose 5-phosphate -> L-Glutamate + H+ + 3 H2O + Phosphate + Pyridoxal 5'-phosphate  (cytosol)

7. Phosphoserine:homoserine phosphotransferase
   L-Homoserine + O-Phospho-L-serine -> O-Phospho-L-homoserine + L-Serine  (cytosol)

Genes: WP_007087402.1, WP_007087806.1, WP_007084151.1, WP_007084152.1, WP_007087898.1, WP_007083064.1, WP_007084270.1